Escherichia coli S50

Carbohydrate-active enzymes of this genome, by CAZy family (locus or protein name [GenBank protein]).
Taxonomy ID: 562
Lineage: cellular organisms; Bacteria; Pseudomonadati; Pseudomonadota; Gammaproteobacteria; Enterobacterales; Enterobacteriaceae; Escherichia
Glycoside Hydrolases (GH) in 49 proteins; GlycosylTransferases (GT) in 38 proteins; Carbohydrate Esterases (CE) in 5 proteins; Carbohydrate-Binding Modules (CBM) in 10 proteins

GH1 (4): RG72_05200 [APL82710.1]; RG72_09820 [APL80067.1]; RG72_20905 [APL82095.1]; RG72_04160 [APL82700.1]
GH2 (3): RG72_15175 (LacZ) [APL81042.1]; RG72_06190 (EbgA) [APL79386.1]; RG72_21610 [APL82226.1]
GH3 (1): RG72_00950 [APL78426.1]
GH4 (3): RG72_09615 (fragment) [APL80028.1]; RG72_11970 [APL80449.1]; RG72_22225 [APL82340.1]
GH8 (1): RG72_08465 [APL79812.1]
GH13 (4): RG72_12600 [APL80566.1]; RG72_23670 [APL82606.1]; RG72_19850 [APL81895.1]; RG72_08730 (MalS) [APL79861.1]
GH23 (4): RG72_19230 (EmtA) [APL81783.1]; RG72_05545 (MltC) [APL79264.1]; RG72_03485 [APL78900.1]; RG72_13405 [APL80713.1]
GH23+CBM50+CBM50 (1): RG72_14545 (MltD) [APL80923.1]
GH24 (6): RG72_00065 [APL78270.1]; RG72_17425 [APL81449.1]; RG72_21145 [APL82141.1]; RG72_02200 [APL78662.1]; RG72_02235 [APL78669.1]; RG72_23185 [APL82516.1]
GH25 (1): RG72_00785 [APL78395.1]
GH31 (1): RG72_09200 [APL79955.1]
GH32 (1): RG72_02510 [APL78719.1]
GH37 (2): RG72_19250 (TreA) [APL81786.1]; RG72_08400 (TreF) [APL79802.1]
GH38 (2): RG72_22965 [APL82479.1]; RG72_17015 [APL81381.1]
GH63 (1): RG72_06210 [APL79390.1]
GH65 (1): RG72_19885 [APL81902.1]
GH73 (1): RG72_08725 [APL79860.1]
GH77 (1): RG72_07855 (MalQ) [APL79695.1]
GH102 (1): RG72_04695 (MltA) [APL79113.1]
GH103 (1): RG72_04085 [APL78998.1]
GH105 (1): RG72_09445 [APL79997.1]
GH186 (1): RG72_20265 (MdoD) [APL81975.1]
GHnc (3): RG72_24915 [APL82990.1]; RG72_09370 [APL79984.1]; RG72_04910 (fragment) [APL79151.1]
GT2 (8): RG72_01550 [APL78540.1]; RG72_00475 [APL78334.1]; RG72_15255 [APL81056.1]; RG72_00560 [APL78350.1]; RG72_08475 (BcsA) [APL79814.1]; RG72_00580 [APL78354.1]; RG72_08970 [APL79909.1]; RG72_00485 [APL82671.1]
GT4 (5): RG72_00505 [APL78339.1]; RG72_00535 [APL78345.1]; RG72_00465 [APL78332.1]; RG72_09010 [APL79917.1]; RG72_09035 [APL79922.1]
GT5 (1): RG72_07930 (GlgA) [APL79710.1]
GT8 (2): RG72_09025 [APL79920.1]; RG72_09015 [APL79918.1]
GT9 (3): RG72_09040 [APL79923.1]; RG72_09000 [APL79915.1]; RG72_08995 [APL79914.1]
GT19 (1): RG72_14390 (LpxB) [APL80898.1]
GT20 (1): RG72_23510 [APL82577.1]
GT26 (1): RG72_10205 [APL80135.1]
GT28 (1): RG72_13920 (MurG) [APL80808.1]
GT30 (1): RG72_09045 [APL79924.1]
GT35 (2): RG72_07925 [APL79709.1]; RG72_07860 [APL79696.1]
GT51 (4): RG72_07740 (MrcA) [APL79673.1]; RG72_06870 (MtgA) [APL79511.1]; RG72_14235 (MrcB) [APL80867.1]; RG72_03290 [APL78863.1]
GT56 (1): RG72_10195 [APL80133.1]
GT83 (1): RG72_01565 (ArnT) [APL78543.1]
GT119 (2): RG72_16535 [APL81297.1]; RG72_13915 [APL80807.1]
GT120 (1): RG72_10200 [APL80134.1]
GT121 (1): RG72_09005 [APL79916.1]
GTnc (2): RG72_00570 [APL78352.1]; RG72_23900 [APL82647.1]
CE8 (1): RG72_17235 [APL81416.1]
CE9 (2): RG72_16730 (NagA) [APL81329.1]; RG72_06500 [APL79442.1]
CE11 (1): RG72_13950 (LpxC) [APL80814.1]
CEnc (1): RG72_12925 [APL82766.1]
CBM34+GH13 (2): RG72_15445 [APL81090.1]; RG72_22915 [APL82470.1]
CBM48+GH13 (2): RG72_07945 [APL79713.1]; RG72_07940 [APL79712.1]
CBM50 (4): RG72_22975 [APL82481.1]; RG72_04325 (NlpD) [APL79042.1]; RG72_03905 [APL78968.1]; RG72_05015 [APL79166.1]
CBM69 (1): RG72_22945 [APL82475.1]